Ethanolamine degradation in Nocardia otitidiscaviarum

Class: Amine and polyamine degradation. Proteins placed by automatic annotation (unreviewed entries).

Member: ethanolamine ammonia-lyase (EC 4.3.1.7). Genes: eutC_2 (NCTC1934_04332, A0A378YTQ0), eutC_1 (NCTC1934_04165, A0A378YTY3), eutB_2 (NCTC1934_04333, A0A378YUR2), eutB_1 (NCTC1934_04164, A0A378YUT1)
  ethanolamine = acetaldehyde + NH4(+) [RHEA:15313]
